guanosine nucleotides degradation I

Organism: Elaeis guineensis
Source: OilpalmCyc enzyme list, placed on PMN pathways by enzyme name (computationally predicted pathway/genome database)

Identifier: PWY-6607
Pathway class: Guanosine Nucleotide Degradation
Part of: superpathway of guanosine nucleotides degradation (plants)
Evidence in the reference record: computational

Summary (from the reference record of this pathway):
General Background The distinction between nucleoside degradation and salvage is not always straight forward. A general rule is that degradation pathways start with the nucleotide forms and convert them to simpler forms, eventually leading to complete mineralization, while salvage pathways start with either the nucleoside or the free base form, and convert those to the nucleotide forms. Nucleotide recycling is achieved by a combination of both types - a nucleotide is partially degraded via a degradation pathway, but the products are shuttled into a salvage pathway rather then towrds complete mineralization. About This Pathway In most plants, purine nucleotides are completely degraded to CO2 and ammonia via the ureides S-allantoin and allantoate. This degradation proceeds via the intermediates xanthine and urate. The initial step of GMP degradation in this pathway is the conversion of GMP to guanosine, which is degraded to xanthine via xanthosine. A different route from guanosine to xanthine is described in pathway guanosine nucleotides degradation II. Studies in tea leaves and cultured Catharanthus roseus cells showed that guanosine deaminase activity was much higher than that of guanine deaminase, indicating that degradation of GMP via the pathway depicted here is likely to be the major route in this plant. However, the guanosine deaminase enzymatic activity has not been reported from other sources. Regardless of the exact steps leading to its formation, xanthine is converted to urate by xanthine dehydrogenase [PMID 14726515], and the latter is converted to S-allantoin as described in urate degradation to allantoin.

Steps:
1. GMP + H2O => guanosine + phosphate (EC 3.1.3.5; RXN-7609)
   no enzyme is linked to this step in the database
2. H+ + H2O + guanosine => ammonium + xanthosine (EC 3.5.4.15; GUANOSINE-DEAMINASE-RXN)
   no enzyme is linked to this step in the database
3. xanthosine + H2O => D-ribofuranose + xanthine (EC 3.2.2.1; RXN0-363)
   no enzyme is linked to this step in the database
4. xanthine + NAD+ + H2O <=> urate + NADH + H+ (EC 1.17.1.4; RXN0-901)
   enzyme: xanthine:NAD+ oxidoreductase, encoded by p5.00_sc00137_p0001, p5.00_sc00137_p0002, p5.00_sc00137_p0003

Genes (3): p5.00_sc00137_p0001, p5.00_sc00137_p0002, p5.00_sc00137_p0003
